One subsystem of 225915.5 (emmamglass/ProbioticsAndWomensHealth), a genome-scale metabolic model of Paenibacillus timonensis: 10 reactions and 32 genes.
The model file names no subsystems; reactions are grouped by the subsystem or pathway that their identifiers have in BiGG, VMH, KEGG or MetaCyc, so a group may be only a fragment of its pathway.
The model names genes by KEGG entries, such as tvo:TVG0178020. These are probably homologs, not this organism's own genes.

1. Glyoxalase Ii, EC 3.1.2.6
   (R)-S-Lactoylglutathione + H2O <=> GSH + D-Lactate + H+  (cytosol)
   Genes: tvo:TVG0178020 or mhaz:BHR79_03905 or lhg:JMUB5056_0681 or haxi:HAALTHF_35130n or vil:CFK37_19825 or plen:EIM92_12925 or phx:KGNDJEFE_00345 or vpn:A21D_00586 or pyc:TQ32_06385 or rxy:Rxyl_1619 or plut:EI981_24330 or ttl:TtJL18_0422

2. (R)-S-Lactoylglutathione methylglyoxal-lyase (isomerizing), EC 4.4.1.5
   (R)-S-Lactoylglutathione <=> GSH + 2-Oxopropanal  (cytosol)
   Genes: nmk:CHR53_14645 or plen:EIM92_20390 or acac:EYQ97_12865 or cohn:KCTCHS21_57290 or eat:EAT1b_1578 or mbry:B1812_06625 or cace:CACET_c35650 or hti:HTIA_2056 or dod:DCS32_12410 or mxe:MYXE_24170 or vfi:VF_A0640

3. (S)-Malate:(acceptor) oxidoreductase, EC 1.1.5.4
   FAD + L-Malate <=> Oxaloacetate + FADH2  (cytosol)
   Genes: pxl:BS614_02480

4. Phosphoenolpyruvate Carboxylase, EC 4.1.1.31
   H2O + CO2 + Phosphoenolpyruvate <=> Phosphate + Oxaloacetate + H+  (cytosol)
   Genes: plen:EIM92_07540

5. ATP:acetate adenylyltransferase, EC 6.2.1.1
   ATP + Acetate => Acetyl adenylate + PPi  (cytosol)
   Genes: plut:EI981_09145 or ppy:PPE_02308

6. Acetyl Adenylate:Coa Acetyltransferase, EC 6.2.1.1
   CoA + Acetyl adenylate <=> AMP + Acetyl-CoA + H+  (cytosol)
   Genes: plut:EI981_09145 or ppy:PPE_02308

7. Pyruvate Formate Lyase, EC 2.3.1.54
   CoA + Pyruvate <=> Acetyl-CoA + Formate  (cytosol)
   Genes: pyg:AWM70_10425

8. 'malic' enzyme, EC 1.1.1.38, 1.1.1.39
   NAD + L-Malate <=> NADH + CO2 + Pyruvate  (cytosol)
   Genes: pcx:LPB68_08305

9. ATP:pyruvate, water phosphotransferase, EC 2.7.9.2
   H2O + ATP + Pyruvate => Phosphate + AMP + Phosphoenolpyruvate + 3 H+  (cytosol)
   Genes: lmo:lmo0411

10. NTP:pyruvate O2-phosphotransferase, EC 2.7.1.40
   NTP + Pyruvate <=> NDP + Phosphoenolpyruvate + H+  (cytosol)
   Genes: pih:UB51_18810 or plen:EIM92_19590

Subsystem: Pyruvate metabolism